Chorismate biosynthesis in Bacillus salacetis

Class: Metabolic intermediate biosynthesis. Proteins placed by automatic annotation (unreviewed entries).

Sub-pathway: chorismate from D-erythrose 4-phosphate and phosphoenolpyruvate
Step 2 of 7: 3-dehydroquinate synthase (EC 4.2.3.4). Genes: aroB (D3H55_12240, A0A3A1QWV9)
  7-phospho-2-dehydro-3-deoxy-D-arabino-heptonate = 3-dehydroquinate + phosphate [RHEA:21968]
Step 3 of 7: 3-dehydroquinate dehydratase (EC 4.2.1.10). Genes: aroQ (D3H55_15910, A0A3A1QXA2)
  3-dehydroquinate = 3-dehydroshikimate + H2O [RHEA:21096]
Step 4 of 7: shikimate dehydrogenase (NADP(+)) (EC 1.1.1.25). Genes: aroE (D3H55_03320, A0A3A1R4D6)
  shikimate + NADP(+) = 3-dehydroshikimate + NADPH + H(+) [RHEA:17737]
Step 5 of 7: shikimate kinase (EC 2.7.1.71). Genes: aroK (D3H55_15840, A0A3A1QU48)
  shikimate + ATP = 3-phosphoshikimate + ADP + H(+) [RHEA:13121]
Step 6 of 7: 3-phosphoshikimate 1-carboxyvinyltransferase (EC 2.5.1.19). Genes: aroA (D3H55_12225, A0A3A1R2W4)
  3-phosphoshikimate + phosphoenolpyruvate = 5-O-(1-carboxyvinyl)-3-phosphoshikimate + phosphate [RHEA:21256]
Step 7 of 7: chorismate synthase (EC 4.2.3.5). Genes: aroC (D3H55_12245, A0A3A1QYP2)
  5-O-(1-carboxyvinyl)-3-phosphoshikimate = chorismate + phosphate [RHEA:21020]
